Organism: Amycolatopsis bartoniae. Proteins placed by automatic annotation (unreviewed entries).

Sub-pathway: L-tryptophan from chorismate
Step 1 of 5: anthranilate synthase (EC 4.1.3.27). Genes: trpE (GCM10017566_69670, A0A8H9MFD6)
  chorismate + L-glutamine = anthranilate + pyruvate + L-glutamate + H(+) [RHEA:21732]
Step 2 of 5: anthranilate phosphoribosyltransferase (EC 2.4.2.18). Genes: trpD (GCM10017566_68260, A0A8H9J1R4)
  N-(5-phospho-beta-D-ribosyl)anthranilate + diphosphate = 5-phospho-alpha-D-ribose 1-diphosphate + anthranilate [RHEA:11768]
Step 4 of 5: indole-3-glycerol-phosphate synthase (EC 4.1.1.48). Genes: trpC (GCM10017566_69690, A0A8H9ME92)
  1-(2-carboxyphenylamino)-1-deoxy-D-ribulose 5-phosphate + H(+) = (1S,2R)-1-C-(indol-3-yl)glycerol 3-phosphate + CO2 + H2O [RHEA:23476]
Step 5 of 5: tryptophan synthase (EC 4.2.1.20). Genes: trpB (GCM10017566_69700, A0A8H9J4D8), trpA (GCM10017566_69710, A0A8H9J7F0)
  (1S,2R)-1-C-(indol-3-yl)glycerol 3-phosphate + L-serine = D-glyceraldehyde 3-phosphate + L-tryptophan + H2O [RHEA:10532]

Not placed at a step:
Other members. Genes: GCM10017566_47220 (A0A8H9IVY8)

Pathway: L-tryptophan biosynthesis (amino-acid biosynthesis) in Amycolatopsis bartoniae.
